A KEGG organism pathway
Organism: Terriglobus roseus (Prokaryotes > Bacteria > Acidobacteriota > Terriglobus)
Projected from a reference pathway through KEGG orthologs, so not all of it need apply to this organism.

Reaction sequence 1:
Step 1: Uracil <=> 5,6-Dihydrouracil. 5,6-Dihydrouracil + NAD+ <=> Uracil + NADH + H+ (R00977, EC 1.3.1.1). Catalysed by dihydropyrimidine dehydrogenase (NAD+) subunit PreT: Terro_4344; dihydropyrimidine dehydrogenase (NAD+) subunit PreA: Terro_4343.
Step 2: 5,6-Dihydrouracil <=> 3-Ureidopropionate. 5,6-Dihydrouracil + H2O <=> 3-Ureidopropionate (R02269, EC 3.5.2.2). Catalysed by dihydropyrimidinase: Terro_4342.
Step 3: 3-Ureidopropionate <=> beta-Alanine. 3-Ureidopropionate + H2O <=> beta-Alanine + CO2 + Ammonia (R00905, EC 3.5.1.6). Catalysed by beta-ureidopropionase / N-carbamoyl-L-amino-acid hydrolase: Terro_4345.
Step 4: New starting compound: Thymine => (R)-5,6-Dihydrothymine. (R)-5,6-Dihydrothymine + NAD+ <=> Thymine + NADH + H+ (R11026, EC 1.3.1.1). Catalysed by dihydropyrimidine dehydrogenase (NAD+) subunit PreT: Terro_4344; dihydropyrimidine dehydrogenase (NAD+) subunit PreA: Terro_4343.
Step 5: (R)-5,6-Dihydrothymine => (R)-3-Ureidoisobutyrate. (R)-5,6-Dihydrothymine + H2O <=> (R)-3-Ureidoisobutyrate (R03055, EC 3.5.2.2). Catalysed by dihydropyrimidinase: Terro_4342.
Step 6: (R)-3-Ureidoisobutyrate => (R)-3-Amino-2-methylpropanoate. (R)-3-Ureidoisobutyrate + H2O <=> (R)-3-Amino-2-methylpropanoate + CO2 + Ammonia (R04666, EC 3.5.1.6). Catalysed by beta-ureidopropionase / N-carbamoyl-L-amino-acid hydrolase: Terro_4345.

Further reactions:
  beta-Alanine <=> 3-Oxopropanoate. beta-Alanine + 2-Oxoglutarate <=> 3-Oxopropanoate + L-Glutamate (R00908, EC 2.6.1.55). Catalysed by taurine---2-oxoglutarate transaminase: Terro_4341.
  beta-Alanine => Pantothenate. ATP + (R)-Pantoate + beta-Alanine <=> AMP + Diphosphate + Pantothenate (R02473, EC 6.3.2.1). Catalysed by pantoate--beta-alanine ligase: Terro_2877.

The pathway described above: beta-Alanine metabolism - Terriglobus roseus
KEGG pathway trs00410
Class: Metabolism > Metabolism of other amino acids

Modules complete in this genome:
  Pyrimidine degradation, uracil => beta-alanine, thymine => 3-aminoisobutanoate (M00046)
